DNA replication in Spiroplasma cantharicola

Class: Genetic information processing. Proteins placed by automatic annotation (unreviewed entries).

Member: ribonucleoside-diphosphate reductase (EC 1.17.4.1). Genes: nrdE (SCANT_v1c01010, A0A0M4JIX1), nrdF (SCANT_v1c00990, A0A0M4JRX0)
  a 2'-deoxyribonucleoside 5'-diphosphate + [thioredoxin]-disulfide + H2O = a ribonucleoside 5'-diphosphate + [thioredoxin]-dithiol [RHEA:23252]
